Organism: Triticum dicoccoides
Source: MapMan bin assignment (PLAZA 5.0)

Genes assigned to this bin (6):
LOC119315412, LOC119324710, TRIDC2AG042750, TRIDC2BG045830, TRIDC7AG063070, TRIDC7BG056750

MapMan bin: Protein biosynthesis > ribosome biogenesis > small ribosomal subunit (SSU) > SSU proteome > component RPS14
Identifier: 17.1.3.1.15
Parent bin: Protein biosynthesis > ribosome biogenesis > small ribosomal subunit (SSU) > SSU proteome
